Tetrahydrofolylpolyglutamate biosynthesis in Adineta steineri

Class: Cofactor biosynthesis. Proteins placed by automatic annotation (unreviewed entries).

Member: tetrahydrofolate synthase (EC 6.3.2.17). Genes: QVE165_LOCUS26635 (A0A814I7M1), QVE165_LOCUS21280 (A0A814QGT5)
  (6S)-5,6,7,8-tetrahydrofolyl-(gamma-L-Glu)(n) + L-glutamate + ATP = (6S)-5,6,7,8-tetrahydrofolyl-(gamma-L-Glu)(n+1) + ADP + phosphate + H(+) [RHEA:10580]
